Organism: Oropetium thomaeum
Source: MapMan bin assignment (PLAZA 5.0)

Transferase transferring one-carbon group (29):
Ot_Chr1_g19189, Ot_Chr1_g19219, Ot_Chr1_gn31777, Ot_Chr2_g10696, Ot_Chr2_g10787, Ot_Chr2_g15953, Ot_Chr2_g15954, Ot_Chr2_g16046, Ot_Chr2_g16146, Ot_Chr2_g23426, Ot_Chr2_g28117, Ot_Chr2_gn32398, Ot_Chr3_g07055, Ot_Chr3_g09838, Ot_Chr3_g11480, Ot_Chr3_g12536, Ot_Chr4_g25119, Ot_Chr4_gn34971, Ot_Chr5_g03554, Ot_Chr5_g05431, Ot_Chr5_g14091, Ot_Chr6_g08953, Ot_Chr6_g12265, Ot_Chr7_g13249, Ot_Chr9_g02151,
Ot_Chr9_g13902, Ot_Chr9_g14744, Ot_Un15_gn40272, Ot_Un61_gn41067

Transferase transferring aldehyde or ketonic group (1):
Ot_Chr9_g23386

Acyltransferase (59):
Ot_Chr10_g23994, Ot_Chr10_g24964, Ot_Chr10_g24992, Ot_Chr1_g04485, Ot_Chr1_g04675, Ot_Chr1_g09416, Ot_Chr1_g20962, Ot_Chr1_g21008, Ot_Chr1_g21043, Ot_Chr1_g21044, Ot_Chr1_gn30758, Ot_Chr1_gn30795, Ot_Chr1_gn30852, Ot_Chr1_gn31558, Ot_Chr2_g05865, Ot_Chr2_g06145, Ot_Chr2_g17540, Ot_Chr2_g23523, Ot_Chr2_g24201, Ot_Chr2_gn32116, Ot_Chr2_gn32568, Ot_Chr2_gn32865, Ot_Chr2_gn33074, Ot_Chr2_gn33138, Ot_Chr2_gn33196,
Ot_Chr3_g06863, Ot_Chr3_g07044, Ot_Chr3_g07105, Ot_Chr3_g09701, Ot_Chr3_g11483, Ot_Chr3_g12825, Ot_Chr3_g19474, Ot_Chr3_gn33946, Ot_Chr3_gn34133, Ot_Chr4_g00578, Ot_Chr4_g07450, Ot_Chr4_g08333, Ot_Chr4_gn35800, Ot_Chr5_g03143, Ot_Chr5_g15488, Ot_Chr5_g15489, Ot_Chr6_g01641, Ot_Chr6_g01827, Ot_Chr6_g08936, Ot_Chr6_g08952, Ot_Chr6_g23792, Ot_Chr6_gn37033, Ot_Chr6_gn37034, Ot_Chr7_g13251, Ot_Chr7_g13405,
Ot_Chr7_gn38142, Ot_Chr7_gn38191, Ot_Chr9_g13827, Ot_Chr9_g13841, Ot_Chr9_g23233, Ot_Chr9_g23234, Ot_Chr9_gn39345, Ot_Chr9_gn39564, Ot_Un76_gn41105

Glycosyltransferase (148):
Ot_Chr10_gn30339 Ot_Chr1_g02553 Ot_Chr1_g02833 Ot_Chr1_g04263 Ot_Chr1_g04458 Ot_Chr1_g09589 Ot_Chr1_g09590 Ot_Chr1_g18429 Ot_Chr1_g18865 Ot_Chr1_g19017 Ot_Chr1_g19363 Ot_Chr1_g20160 Ot_Chr1_g26104 Ot_Chr1_gn30652 Ot_Chr1_gn30831 Ot_Chr1_gn31187 Ot_Chr1_gn31240 Ot_Chr1_gn31285 Ot_Chr1_gn31318 Ot_Chr1_gn31368 Ot_Chr1_gn31663 Ot_Chr2_g05839 Ot_Chr2_g05958 Ot_Chr2_g05961 Ot_Chr2_g06009
Ot_Chr2_g06011 Ot_Chr2_g06121 Ot_Chr2_g06673 Ot_Chr2_g15846 Ot_Chr2_g15933 Ot_Chr2_g15934 Ot_Chr2_g16067 Ot_Chr2_g16252 Ot_Chr2_g16253 Ot_Chr2_g16254 Ot_Chr2_g17165 Ot_Chr2_g17166 Ot_Chr2_g17543 Ot_Chr2_g17544 Ot_Chr2_g17550 Ot_Chr2_g23394 Ot_Chr2_gn32065 Ot_Chr2_gn32067 Ot_Chr2_gn32381 Ot_Chr2_gn32522 Ot_Chr2_gn32874 Ot_Chr2_gn32989 Ot_Chr2_gn33131 Ot_Chr3_g07273 Ot_Chr3_g07274
Ot_Chr3_g07301 Ot_Chr3_g11499 Ot_Chr3_g11560 Ot_Chr3_g11832 Ot_Chr3_g12418 Ot_Chr3_g12419 Ot_Chr3_g12421 Ot_Chr3_g12444 Ot_Chr3_g12505 Ot_Chr3_g12893 Ot_Chr3_g18621 Ot_Chr3_g19505 Ot_Chr3_g19506 Ot_Chr3_g22244 Ot_Chr3_g25024 Ot_Chr3_g27298 Ot_Chr3_gn33648 Ot_Chr3_gn34431 Ot_Chr3_gn34760 Ot_Chr3_gn34771 Ot_Chr4_g00059 Ot_Chr4_g00484 Ot_Chr4_g00649 Ot_Chr4_g07403 Ot_Chr4_g07539
Ot_Chr4_g07612 Ot_Chr4_g07917 Ot_Chr4_g08081 Ot_Chr4_g08082 Ot_Chr4_g08083 Ot_Chr4_g08135 Ot_Chr4_g23577 Ot_Chr4_g23594 Ot_Chr4_g23676 Ot_Chr4_gn35176 Ot_Chr4_gn35417 Ot_Chr4_gn35418 Ot_Chr4_gn35419 Ot_Chr4_gn35423 Ot_Chr4_gn35424 Ot_Chr4_gn35572 Ot_Chr5_g03119 Ot_Chr5_g03238 Ot_Chr5_g03359 Ot_Chr5_g03575 Ot_Chr5_gn36181 Ot_Chr5_gn36369 Ot_Chr5_gn36579 Ot_Chr5_gn36585 Ot_Chr6_g01612
Ot_Chr6_g01613 Ot_Chr6_g01784 Ot_Chr6_g08928 Ot_Chr6_g12049 Ot_Chr6_g12143 Ot_Chr6_g12151 Ot_Chr6_g12178 Ot_Chr6_g20721 Ot_Chr6_g20740 Ot_Chr6_g24343 Ot_Chr6_g26295 Ot_Chr6_gn37024 Ot_Chr6_gn37501 Ot_Chr7_g10531 Ot_Chr7_g13356 Ot_Chr7_g13413 Ot_Chr7_g13414 Ot_Chr7_g13417 Ot_Chr7_g13418 Ot_Chr7_g13518 Ot_Chr7_g16493 Ot_Chr7_g16561 Ot_Chr7_g24401 Ot_Chr7_g26441 Ot_Chr7_g26962
Ot_Chr7_gn37588 Ot_Chr7_gn37670 Ot_Chr7_gn37671 Ot_Chr7_gn37675 Ot_Chr7_gn37717 Ot_Chr7_gn38135 Ot_Chr7_gn38138 Ot_Chr7_gn38139 Ot_Chr7_gn38140 Ot_Chr7_gn38214 Ot_Chr7_gn38323 Ot_Chr9_g13896 Ot_Chr9_g13924 Ot_Chr9_g13928 Ot_Chr9_g13929 Ot_Chr9_g13930 Ot_Chr9_gn39486 Ot_Chr9_gn39487 Ot_Chr9_gn39798 Ot_Un10_g17101 Ot_Un149_g28206 Ot_Un2_g27936 Ot_Un59_g10243

Transferase transferring alkyl or aryl group, other than methyl group (8):
Ot_Chr1_g24640, Ot_Chr3_g10053, Ot_Chr10_g24984, Ot_Chr10_gn30071, Ot_Chr3_g18665, Ot_Chr1_g18936, Ot_Chr6_g25674, Ot_Un1_g16461

Transferase transferring phosphorus-containing group (218):
Ot_Chr2_g10709, Ot_Chr3_g07062, Ot_Chr6_gn37169, Ot_Chr10_g26464, Ot_Chr6_gn37162, Ot_Chr2_g16223, Ot_Chr3_gn34380, Ot_Chr4_gn35519, Ot_Chr3_g12996, Ot_Chr1_gn30751, Ot_Chr4_g00537, Ot_Chr2_g22092, Ot_Chr1_gn30628, Ot_Chr1_g20910, Ot_Chr2_g05565, Ot_Chr1_g21178, Ot_Chr7_g09549, Ot_Un124_gn40042, Ot_Chr10_g18242, Ot_Chr3_gn33548, Ot_Un159_gn40269, Ot_Un147_gn40232, Ot_Chr6_g23813, Ot_Chr1_gn30680, Ot_Chr10_gn30010,
Ot_Chr1_gn31192, Ot_Chr7_g16540, Ot_Chr3_g06948, Ot_Chr5_gn36172, Ot_Chr6_g08897, Ot_Chr4_gn35469, Ot_Chr2_g05867, Ot_Chr2_gn33129, Ot_Chr3_g09656, Ot_Un138_gn40197, Ot_Chr7_g13301, Ot_Chr2_g10834, Ot_Chr7_gn38103, Ot_Chr3_gn34025, Ot_Chr2_g06101, Ot_Chr7_gn37609, Ot_Chr1_gn30953, Ot_Un124_gn40039, Ot_Chr4_gn35120, Ot_Chr2_gn33512, Ot_Chr3_g06940, Ot_Chr1_gn30618, Ot_Chr10_g28226, Ot_Chr4_gn34830, Ot_Chr3_g06928,
Ot_Chr1_g11239, Ot_Chr1_g02688, Ot_Un79_gn41114, Ot_Chr2_g05866, Ot_Chr3_g11493, Ot_Chr3_g09842, Ot_Chr5_g02966, Ot_Chr1_g04324, Ot_Chr1_g21205, Ot_Chr2_g05740, Ot_Chr7_g13200, Ot_Chr9_g14784, Ot_Chr1_gn31138, Ot_Chr3_gn34024, Ot_Chr5_g04009, Ot_Chr5_g05220, Ot_Chr9_g25970, Ot_Chr4_g08413, Ot_Chr6_gn37334, Ot_Chr3_gn34006, Ot_Un49_g23963, Ot_Chr4_g07975, Ot_Chr2_gn33202, Ot_Chr5_gn36281, Ot_Chr4_g25102,
Ot_Chr3_gn34509, Ot_Chr3_g11492, Ot_Chr3_g25054, Ot_Chr2_gn32166, Ot_Chr3_gn34121, Ot_Chr3_g11743, Ot_Chr2_gn32082, Ot_Chr4_g08260, Ot_Chr10_g16962, Ot_Chr1_gn31149, Ot_Chr7_gn38384, Ot_Chr3_g07065, Ot_Chr5_g04901, Ot_Chr5_g05423, Ot_Chr5_gn36355, Ot_Chr3_g17841, Ot_Chr4_gn35073, Ot_Chr7_gn37543, Ot_Chr6_g08994, Ot_Chr3_gn34785, Ot_Chr1_g25836, Ot_Chr2_g05882, Ot_Chr1_gn32001, Ot_Chr3_gn34049, Ot_Chr2_gn33527,
Ot_Chr9_g02282, Ot_Chr2_gn32280, Ot_Chr1_g20221, Ot_Chr1_g18355, Ot_Chr1_gn31575, Ot_Chr3_gn34382, Ot_Chr2_g05593, Ot_Un1_g16475, Ot_Chr2_g17685, Ot_Chr2_g17438, Ot_Chr1_gn31295, Ot_Chr4_g07606, Ot_Chr5_g15450, Ot_Chr3_g07063, Ot_Chr4_gn35393, Ot_Chr3_g22254, Ot_Chr3_g27859, Ot_Chr10_g16925, Ot_Chr2_g23509, Ot_Chr2_g15689, Ot_Chr6_gn36819, Ot_Chr5_g04970, Ot_Chr2_gn32726, Ot_Chr10_gn30014, Ot_Chr5_g04969,
Ot_Chr1_gn30653, Ot_Chr4_gn34816, Ot_Chr6_gn37072, Ot_Chr2_gn32369, Ot_Chr2_gn33135, Ot_Chr2_gn32165, Ot_Chr6_gn37142, Ot_Chr2_gn32850, Ot_Chr6_gn36821, Ot_Chr7_g13590, Ot_Chr10_gn30026, Ot_Chr1_g09338, Ot_Chr4_g21274, Ot_Chr1_g14245, Ot_Chr10_gn30303, Ot_Chr3_g17943, Ot_Chr3_gn33690, Ot_Chr10_g26475, Ot_Chr8_gn38767, Ot_Chr3_g11491, Ot_Chr2_gn32676, Ot_Un135_g27006, Ot_Chr2_gn32052, Ot_Chr2_g10957, Ot_Chr1_g18979,
Ot_Chr4_g00719, Ot_Chr3_gn33901, Ot_Un119_gn40026, Ot_Chr2_g15722, Ot_Chr3_gn34381, Ot_Chr1_g19257, Ot_Chr4_g01025, Ot_Chr1_g20981, Ot_Chr3_gn33945, Ot_Chr7_g16615, Ot_Chr1_gn31573, Ot_Chr5_g03618, Ot_Un145_g27133, Ot_Chr3_g06929, Ot_Chr2_g10697, Ot_Chr4_gn35478, Ot_Chr7_gn38281, Ot_Chr10_g17017, Ot_Chr4_g07524, Ot_Chr6_gn37163, Ot_Chr3_g25764, Ot_Chr1_gn31485, Ot_Chr3_g09985, Ot_Chr3_g23962, Ot_Chr1_g20206,
Ot_Chr4_g08364, Ot_Chr4_gn35361, Ot_Chr2_g05694, Ot_Chr3_g06998, Ot_Chr4_g08301, Ot_Chr7_gn37599, Ot_Chr1_gn30748, Ot_Chr5_g27860, Ot_Chr4_gn35741, Ot_Chr1_g21202, Ot_Chr3_g12748, Ot_Chr3_gn34052, Ot_Chr10_g21827, Ot_Chr3_g19500, Ot_Chr4_gn35838, Ot_Chr3_g23958, Ot_Chr5_gn36173, Ot_Chr3_g17847, Ot_Chr4_g08380, Ot_Chr2_g06319, Ot_Chr10_g24047, Ot_Chr1_g02503, Ot_Chr5_g05254, Ot_Chr3_gn34458, Ot_Chr7_gn38483,
Ot_Chr9_gn39947, Ot_Chr6_gn37101, Ot_Chr3_g06944, Ot_Chr10_gn30219, Ot_Chr7_g26420, Ot_Chr4_g08261, Ot_Chr3_gn33688, Ot_Un118_gn40016, Ot_Chr3_g07067, Ot_Chr4_g08277, Ot_Chr9_gn39591, Ot_Chr10_gn30420, Ot_Chr10_gn30016, Ot_Chr2_g10720, Ot_Chr5_g03296, Ot_Chr6_gn37504, Ot_Chr2_g06035, Ot_Chr6_g25657

Transferase transferring sulfur-containing group (21):
Ot_Chr10_gn30484, Ot_Chr3_g12646, Ot_Chr7_gn37923, Ot_Chr7_gn37966, Ot_Chr7_gn37967, Ot_Chr7_gn37968, Ot_Chr7_gn37969, Ot_Chr7_gn37970, Ot_Chr7_gn37975, Ot_Chr7_gn38387, Ot_Chr7_gn38398, Ot_Chr9_g13854, Ot_Chr9_g13855, Ot_Un14_gn40241, Ot_Un167_gn40525, Ot_Un167_gn40526, Ot_Un50_gn40987, Ot_Un50_gn40989, Ot_Un50_gn40990, Ot_Un53_gn41004, Ot_Un76_g28408

MapMan bin: Enzyme classification > EC_2 transferases
Identifier: 50.2
Parent bin: Enzyme classification
Child terms with annotated genes: Enzyme classification > EC_2 transferases > EC_2.1 transferase transferring one-carbon group (29); Enzyme classification > EC_2 transferases > EC_2.2 transferase transferring aldehyde or ketonic group (1); Enzyme classification > EC_2 transferases > EC_2.3 acyltransferase (59); Enzyme classification > EC_2 transferases > EC_2.4 glycosyltransferase (148); Enzyme classification > EC_2 transferases > EC_2.5 transferase transferring alkyl or aryl group, other than methyl group (8); Enzyme classification > EC_2 transferases > EC_2.7 transferase transferring phosphorus-containing group (218); Enzyme classification > EC_2 transferases > EC_2.8 transferase transferring sulfur-containing group (21)
